Organism: Ahniella affigens. Proteins placed by automatic annotation (unreviewed entries).

Sub-pathway: GMP from XMP (L-Gln route)
Step 1 of 1: GMP synthase (glutamine-hydrolyzing) (EC 6.3.5.2). Genes: guaA (C7S18_03650, A0A2P1PNC7)
  XMP + L-glutamine + ATP + H2O = GMP + L-glutamate + AMP + diphosphate + 2 H(+) [RHEA:11680]

Pathway: GMP biosynthesis (purine metabolism) in Ahniella affigens.
